Lysine biosynthesis in Solitalea canadensis DSM 3403

Genome GCF_000242635.2 (Bacteroidota); 10 of 12 orthologous groups present.

- MetL1, Aspartate kinase (COG0527; EC 2.7.2.4): SOLCA_RS09230 (WP_014680179.1, 437 aa), SOLCA_RS09905 (WP_014680310.1, 424 aa), SOLCA_RS20775 (WP_014682451.1, 812 aa)
  L-aspartate + ATP = 4-phospho-L-aspartate + ADP
- Asd, Aspartate-semialdehyde dehydrogenase (COG0136; EC 1.2.1.11): SOLCA_RS21895 (WP_014682681.1, 336 aa)
  L-aspartate 4-semialdehyde + phosphate + NADP(+) = 4-phospho-L-aspartate + NADPH + H(+)
- DapA, 4-hydroxy-tetrahydrodipicolinate synthase (COG0329; EC 4.3.3.7): SOLCA_RS13335 (WP_014680986.1, 291 aa)
  L-aspartate 4-semialdehyde + pyruvate = (2S,4S)-4-hydroxy-2,3,4,5-tetrahydrodipicolinate + H2O + H(+)
- DapB, 4-hydroxy-tetrahydrodipicolinate reductase (COG0289; EC 1.17.1.8): SOLCA_RS14115 (WP_014681142.1, 246 aa)
  (1) (S)-2,3,4,5-tetrahydrodipicolinate + NAD(+) + H2O = (2S,4S)-4-hydroxy-2,3,4,5-tetrahydrodipicolinate + NADH + H(+). (2) (S)-2,3,4,5-tetrahydrodipicolinate + NADP(+) + H2O = (2S,4S)-4-hydroxy-2,3,4,5-tetrahydrodipicolinate + NADPH + H(+)
- DapD, Tetrahydrodipicolinate N-succinyltransferase (COG2171; EC 2.3.1.117): SOLCA_RS02400 (WP_014678854.1, 273 aa)
  (S)-2,3,4,5-tetrahydrodipicolinate + succinyl-CoA + H2O = (S)-2-succinylamino-6-oxoheptanedioate + CoA
- AbgB, N-acetyldiaminopimelate deacetylase (COG1473; EC 3.5.1.47): SOLCA_RS20070 (WP_014682308.1, 394 aa)
  N-acetyl-(2S,6S)-2,6-diaminopimelate + H2O = (2S,6S)-2,6-diaminopimelate + acetate
- DapF, Diaminopimelate epimerase (COG0253; EC 5.1.1.7): SOLCA_RS18465 (WP_014681993.1, 262 aa)
  (2S,6S)-2,6-diaminopimelate = meso-2,6-diaminopimelate
- LysA, Diaminopimelate decarboxylase (COG0019; EC 4.1.1.20): SOLCA_RS09225 (WP_014680178.1, 385 aa)
  meso-2,6-diaminopimelate + H(+) = L-lysine + CO2
- ARO8, 2-aminoadipate aminotransferase (COG1167; EC 2.6.1.39): SOLCA_RS00580 (WP_014678500.1, 488 aa), SOLCA_RS07280 (WP_014679797.1, 471 aa), SOLCA_RS12485 (WP_014680814.1, 479 aa)
  L-2-aminoadipate + 2-oxoglutarate = 2-oxoadipate + L-glutamate
- Saccharopine reductase, EC 1.5.1.10 (COG1748): SOLCA_RS04795 (WP_157604511.1, 353 aa)
Not found in this genome: LysX (COG0189), Lys2b (COG3320)
